# RNA biosynthesis > RNA polymerase II-dependent transcription > RNA polymerase-II assembly and nuclear import > nuclear import factor (GPN1/QQT2)

Organism: Chlamydomonas reinhardtii
Source: MapMan bin assignment (PLAZA 5.0)

Genes assigned to this bin (1):
- CHLRE_06g267150v5 (uncharacterized protein)

Identifier: 15.3.1.3
Parent bin: RNA biosynthesis > RNA polymerase II-dependent transcription > RNA polymerase-II assembly and nuclear import
